Organism: Blattabacterium Blattella germanica Bge Alboraia, genome GCF_000022605.2 (Bacteroidota); 7 of 9 orthologous groups of one pathway present.

- FolE, GTP cyclohydrolase I (COG0302; EC 3.5.4.16): BLBBGE_RS02805 (WP_012841085.1, 228 aa)
  GTP + H2O = 7,8-dihydroneopterin 3'-triphosphate + formate + H(+)
- NIF3, GTP cyclohydrolase II (COG0327; EC 3.5.4.16): BLBBGE_RS02340 (WP_012840995.1, 367 aa)
  GTP + H2O = 7,8-dihydroneopterin 3'-triphosphate + formate + H(+)
- FolB, Dihydroneopterin aldolase (COG1539; EC 4.1.2.25): BLBBGE_RS01430 (WP_012840827.1, 120 aa)
  7,8-dihydroneopterin = 6-hydroxymethyl-7,8-dihydropterin + glycolaldehyde
- FolK, 7,8-dihydro-6-hydroxymethylpterin-pyrophosphokinase (COG0801; EC 2.7.6.3): BLBBGE_RS03090 (WP_012841139.1, 165 aa)
  6-hydroxymethyl-7,8-dihydropterin + ATP = (7,8-dihydropterin-6-yl)methyl diphosphate + AMP + H(+)
- FolP, Dihydropteroate synthase (COG0294; EC 2.5.1.15): BLBBGE_RS00505 (WP_012840649.1, 276 aa)
  (7,8-dihydropterin-6-yl)methyl diphosphate + 4-aminobenzoate = 7,8-dihydropteroate + diphosphate
- FolC, Folylpolyglutamate synthase/Dihydrofolate synthase (COG0285; EC 6.3.2.12;EC 6.3.2.17): BLBBGE_RS00900 (WP_012840720.1, 415 aa)
  7,8-dihydropteroate + L-glutamate + ATP = 7,8-dihydrofolate + ADP + phosphate + H(+); (6S)-5,6,7,8-tetrahydrofolyl-(gamma-L-Glu)(n) + L-glutamate + ATP = (6S)-5,6,7,8-tetrahydrofolyl-(gamma-L-Glu)(n+1) + ADP + phosphate + H(+)
- FolA, Dihydrofolate reductase (COG0262; EC 1.5.1.3): BLBBGE_RS02220 (WP_041936709.1, 169 aa)
  (6S)-5,6,7,8-tetrahydrofolate + NADP(+) = 7,8-dihydrofolate + NADPH + H(+)
Not found in this genome: FolE2 (COG1469), PhoA (COG1785)

Pathway or system: Folate biosynthesis.
